# Carbapenem biosynthesis - Leptothermofonsia sichuanensis
KEGG pathway lsk00332
Organism: Leptothermofonsia sichuanensis (Prokaryotes > Bacteria > Cyanobacteriota > Leptothermofonsia)
The steps and any description are KEGG's general ones. This genome's genes are matched to them by orthology.
Class: Metabolism > Biosynthesis of other secondary metabolites

Reactions
  L-Glutamate => L-Glutamyl 5-phosphate. ATP + L-Glutamate <=> ADP + L-Glutamyl 5-phosphate (R00239, EC 2.7.2.11). Catalysed by glutamate 5-kinase: proB (J5X98_03465).
  L-Glutamyl 5-phosphate => L-Glutamate 5-semialdehyde. L-Glutamate 5-semialdehyde + Orthophosphate + NADP+ <=> L-Glutamyl 5-phosphate + NADPH + H+ (R03313, EC 1.2.1.41). Catalysed by glutamate-5-semialdehyde dehydrogenase: J5X98_07165, J5X98_20850.
